A KEGG organism pathway
Organism: Arachidicoccus ginsenosidivorans (Prokaryotes > Bacteria > Bacteroidota > Arachidicoccus)
Projected from a reference pathway through KEGG orthologs, so not all of it need apply to this organism.

Reactions:
* 5-Fluoromuconolactone => 2-Maleylacetate. 5-Fluoromuconolactone + H2O <=> 2-Maleylacetate + Hydrofluoric acid (R08120, EC 3.1.1.45). Catalysed by carboxymethylenebutenolidase: FSB73_02375, FSB73_12475.
* 4-Fluoromuconolactone => 2-Maleylacetate. 4-Fluoromuconolactone + H2O <=> 2-Maleylacetate + Hydrofluoric acid (R08121, EC 3.1.1.45). Catalysed by carboxymethylenebutenolidase: FSB73_02375, FSB73_12475.

This pathway is Fluorobenzoate degradation - Arachidicoccus ginsenosidivorans.
KEGG pathway agi00364
Class: Metabolism > Xenobiotics biodegradation and metabolism
